Organism: Vaccinium macrocarpon
Source: MapMan bin assignment (PLAZA 5.0)

Genes assigned to this bin (3):
- vmacro02641
- vmacro06125
- vmacro03822

MapMan bin: Protein biosynthesis > translation elongation > eEF5 poly-P/G elongation factor activity > regulatory eEF5 hypusination > deoxyhypusine hydroxylase
Identifier: 17.5.3.2.2
Parent bin: Protein biosynthesis > translation elongation > eEF5 poly-P/G elongation factor activity > regulatory eEF5 hypusination
